L-cysteine biosynthesis in Flammeovirga agarivorans

Class: Amino-acid biosynthesis. Proteins placed by automatic annotation (unreviewed entries).

Sub-pathway: L-cysteine from L-serine
Step 2 of 2: cysteine synthase (EC 2.5.1.47). Genes: cysM (HGP29_13660, A0A7X8SL52)
  O-acetyl-L-serine + hydrogen sulfide = L-cysteine + acetate [RHEA:14829]
